# Histidine metabolism - Pseudomonas fulva
KEGG pathway pfv00340
Organism: Pseudomonas fulva (Prokaryotes > Bacteria > other Gammaproteobacteria > Pseudomonas)
Projected from a reference pathway through KEGG orthologs, so not all of it need apply to this organism.
Class: Metabolism > Amino acid metabolism

Histidine biosynthesis, PRPP => histidine (module M00026, complete in this genome):
Step 1: 5-Phospho-alpha-D-ribose 1-diphosphate <=> 1-(5-Phospho-D-ribosyl)-ATP. 1-(5-Phospho-D-ribosyl)-ATP + Diphosphate <=> ATP + 5-Phospho-alpha-D-ribose 1-diphosphate (R01071, EC 2.4.2.17). Catalysed by ATP phosphoribosyltransferase: Psefu_3662; ATP phosphoribosyltransferase regulatory subunit: Psefu_4102.
Step 2: 1-(5-Phospho-D-ribosyl)-ATP => Phosphoribosyl-AMP. 1-(5-Phospho-D-ribosyl)-ATP + H2O <=> Phosphoribosyl-AMP + Diphosphate (R04035, EC 3.6.1.31). Catalysed by phosphoribosyl-ATP pyrophosphohydrolase: Psefu_4215.
Step 3: Phosphoribosyl-AMP => 5-(5-Phospho-D-ribosylaminoformimino)-1-(5-phosphoribosyl)-imidazole-4-carboxamide. Phosphoribosyl-AMP + H2O <=> 5-(5-Phospho-D-ribosylaminoformimino)-1-(5-phosphoribosyl)-imidazole-4-carboxamide (R04037, EC 3.5.4.19). Catalysed by phosphoribosyl-AMP cyclohydrolase: Psefu_4214.
Step 4: 5-(5-Phospho-D-ribosylaminoformimino)-1-(5-phosphoribosyl)-imidazole-4-carboxamide <=> N-(5'-Phospho-D-1'-ribulosylformimino)-5-amino-1-(5''-phospho-D-ribosyl)-4-imidazolecarboxamide (R04640, EC 5.3.1.16). Catalysed by phosphoribosylformimino-5-aminoimidazole carboxamide ribotide isomerase: Psefu_3919.
Step 5: N-(5'-Phospho-D-1'-ribulosylformimino)-5-amino-1-(5''-phospho-D-ribosyl)-4-imidazolecarboxamide => D-erythro-1-(Imidazol-4-yl)glycerol 3-phosphate. N-(5'-Phospho-D-1'-ribulosylformimino)-5-amino-1-(5''-phospho-D-ribosyl)-4-imidazolecarboxamide + L-Glutamine <=> D-erythro-1-(Imidazol-4-yl)glycerol 3-phosphate + 1-(5'-Phosphoribosyl)-5-amino-4-imidazolecarboxamide + L-Glutamate (R04558, EC 4.3.2.10). Catalysed by imidazole glycerol-phosphate synthase subunit HisF: Psefu_3918; imidazole glycerol-phosphate synthase subunit HisH: Psefu_3921.
Step 6: D-erythro-1-(Imidazol-4-yl)glycerol 3-phosphate => 3-(Imidazol-4-yl)-2-oxopropyl phosphate. D-erythro-1-(Imidazol-4-yl)glycerol 3-phosphate <=> 3-(Imidazol-4-yl)-2-oxopropyl phosphate + H2O (R03457, EC 4.2.1.19). Catalysed by imidazoleglycerol-phosphate dehydratase: Psefu_3922.
Step 7: 3-(Imidazol-4-yl)-2-oxopropyl phosphate <=> L-Histidinol phosphate. L-Histidinol phosphate + 2-Oxoglutarate <=> 3-(Imidazol-4-yl)-2-oxopropyl phosphate + L-Glutamate (R03243, EC 2.6.1.9). Catalysed by histidinol-phosphate aminotransferase: Psefu_2019, Psefu_3660.
Step 8: L-Histidinol phosphate => L-Histidinol. Reaction R03013. No gene is listed for this step.
Step 9: L-Histidinol => L-Histidinal. L-Histidinol + NAD+ <=> L-Histidinal + NADH + H+ (R03012, EC 1.1.1.23). Catalysed by histidinol dehydrogenase: Psefu_3661.
Step 10: L-Histidinal => L-Histidine. L-Histidinal + H2O + NAD+ <=> L-Histidine + NADH + H+ (R01163, EC 1.1.1.23). Catalysed by histidinol dehydrogenase: Psefu_3661.

Histidine degradation, histidine => N-formiminoglutamate => glutamate (module M00045, complete in this genome):
Step 1: L-Histidine => Urocanate. L-Histidine <=> Urocanate + Ammonia (R01168, EC 4.3.1.3). Catalysed by histidine ammonia-lyase: Psefu_0459, Psefu_3526.
Step 2: Urocanate => 4-Imidazolone-5-propanoate. 4-Imidazolone-5-propanoate <=> Urocanate + H2O (R02914, EC 4.2.1.49). Catalysed by urocanate hydratase: Psefu_3525.
Step 3: 4-Imidazolone-5-propanoate => N-Formimino-L-glutamate. 4-Imidazolone-5-propanoate + H2O <=> N-Formimino-L-glutamate (R02288, EC 3.5.2.7). Catalysed by imidazolonepropionase: Psefu_3522.
Step 4: N-Formimino-L-glutamate => N-Formyl-L-glutamate. Reaction R02286. No gene is listed for this step.
Step 5: N-Formyl-L-glutamate => L-Glutamate. Reaction R00525. No gene is listed for this step.
  Alternative to steps 4-5: N-Formimino-L-glutamate => L-Glutamate. N-Formimino-L-glutamate + H2O <=> L-Glutamate + Formamide (R02285, EC 3.5.3.8). Catalysed by formiminoglutamase: Psefu_3523.

Further reactions:
  L-Histidine => Hercynine. L-Histidine + 3 S-Adenosyl-L-methionine + H+ <=> Hercynine + 3 S-Adenosyl-L-homocysteine (R01169, EC 2.1.1.44). Catalysed by L-histidine Nalpha-methyltransferase: Psefu_3738.
  Imidazole-4-acetaldehyde => Imidazole-4-acetate. Imidazole-4-acetaldehyde + NAD+ + H2O <=> Imidazole-4-acetate + NADH + H+ (R04065, EC 1.2.1.3). Catalysed by aldehyde dehydrogenase (NAD+): Psefu_2044, Psefu_2050.

Compounds on the reference map, across all species:
L-Glutamate; 2-Oxoglutarate; L-Aspartate; 5-Phospho-alpha-D-ribose 1-diphosphate; L-Histidine; Carnosine; Histamine; N-Formimino-L-glutamate; Urocanate; L-Histidinol; N-Formyl-L-aspartate; N-Formyl-L-glutamate; L-Histidinol phosphate; N(pi)-Methyl-L-histidine; beta-Alanyl-N(pi)-methyl-L-histidine; 3-(Imidazol-4-yl)-2-oxopropyl phosphate; L-Histidinal; 1-(5-Phospho-D-ribosyl)-ATP; Phosphoribosyl-AMP; Imidazole-4-acetate; Imidazol-5-yl-pyruvate; N-Formimino-L-aspartate; 4-Imidazolone-5-propanoate; 1-(5-Phosphoribosyl)imidazole-4-acetate; D-erythro-1-(Imidazol-4-yl)glycerol 3-phosphate; 1-(5'-Phosphoribosyl)-5-amino-4-imidazolecarboxamide; 5-(5-Phospho-D-ribosylaminoformimino)-1-(5-phosphoribosyl)-imidazole-4-carboxamide; N-(5'-Phospho-D-1'-ribulosylformimino)-5-amino-1-(5''-phospho-D-ribosyl)-4-imidazolecarboxamide; N-Methylhistamine; Imidazole-4-acetaldehyde; (1-Ribosylimidazole)-4-acetate; 4-Imidazolone-5-acetate; 4-(beta-Acetylaminoethyl)imidazole; Hydantoin-5-propionate; Imidazole lactate; Ergothioneine; Thiourocanic acid; 4-Oxoglutaramate; Hercynine; Methylimidazole acetaldehyde; Methylimidazoleacetic acid; N-Carbamyl-L-glutamate; Isoglutamine; Formylisoglutamine; Dihydrourocanate; S-(Hercyn-2-yl)-L-cysteine S-oxide; gamma-L-Glutamyl-S-(hercyn-2-yl)-L-cysteine S-oxide

Modules complete in this genome:
  Histidine biosynthesis, PRPP => histidine (M00026)
  Histidine degradation, histidine => N-formiminoglutamate => glutamate (M00045)

Related pathways:
  Pentose phosphate pathway; Purine metabolism; Alanine, aspartate and glutamate metabolism
